# Benzoate degradation - Staphylococcus lugdunensis HKU09-01
KEGG pathway slg00362
Organism: Staphylococcus lugdunensis HKU09-01 (Prokaryotes > Bacteria > Bacilli > Staphylococcus)
Genes are placed on KEGG's reference pathway by orthology. The organism may not use every step.
Class: Metabolism > Xenobiotics biodegradation and metabolism

Reactions:
  Catechol => 2-Hydroxymuconate semialdehyde. Catechol + Oxygen <=> 2-Hydroxymuconate semialdehyde (R00816, EC 1.13.11.2). Catalysed by catechol 2,3-dioxygenase: SLGD_00480, SLGD_01709.
  2-Hydroxy-2,4-pentadienoate => 4-Hydroxy-2-oxopentanoate. 2-Hydroxy-2,4-pentadienoate + H2O <=> 4-Hydroxy-2-oxopentanoate (R02601, EC 4.2.1.80). Catalysed by 2-keto-4-pentenoate hydratase: SLGD_02480.
  2-Hydroxymuconate <=> gamma-Oxalocrotonate (R03966, EC 5.3.2.6). Catalysed by 4-oxalocrotonate tautomerase: SLGD_01537.
  Acetoacetyl-CoA => Acetyl-CoA. 2 Acetyl-CoA <=> CoA + Acetoacetyl-CoA (R00238, EC 2.3.1.9). Catalysed by acetyl-CoA C-acetyltransferase: SLGD_00447, SLGD_01667.
  3-Sulfocatechol => 2-Hydroxymuconate. 3-Sulfocatechol + Oxygen + H2O <=> 2-Hydroxymuconate + Sulfite (R07795, EC 1.13.11.2). Catalysed by catechol 2,3-dioxygenase: SLGD_00480, SLGD_01709.
